Organism: Stratiformator vulcanicus. Proteins placed by automatic annotation (unreviewed entries).

Sub-pathway: adenosylcobalamin from cob(II)yrinate a,c-diamide
Step 2 of 7: corrinoid adenosyltransferase (EC 2.5.1.17). Genes: Pan189_41150 (A0A517R735)
  2 cob(II)yrinate a,c diamide + reduced [electron-transfer flavoprotein] + 2 ATP = 2 adenosylcob(III)yrinate a,c-diamide + 2 triphosphate + oxidized [electron-transfer flavoprotein] + 3 H(+) [RHEA:11528]
  2 cob(II)alamin + reduced [electron-transfer flavoprotein] + 2 ATP = 2 adenosylcob(III)alamin + 2 triphosphate + oxidized [electron-transfer flavoprotein] + 3 H(+) [RHEA:28671]

Pathway: adenosylcobalamin biosynthesis (cofactor biosynthesis) in Stratiformator vulcanicus.
